Ribosome biogenesis in eukaryotes - Kosakonia sacchari
KEGG pathway ksa03008
Organism: Kosakonia sacchari (Prokaryotes > Bacteria > Enterobacteria > Kosakonia)
Derived from the reference map by orthology, which does not show that the pathway is active here.
Class: Genetic Information Processing > Translation

## Genes
  C813_21805: ribonuclease III [K03685; EC 3.1.26.3]
  C813_12995: oligoribonuclease [K13288; EC 3.1.-.-]
